Organism: Ophiocordyceps australis. Proteins placed by automatic annotation (unreviewed entries).

Sub-pathway: UDP-alpha-D-glucuronate from UDP-alpha-D-glucose
Step 1 of 1: UDP-glucose 6-dehydrogenase (EC 1.1.1.22). Genes: CDD81_2200 (A0A2C5XYK0), CDD82_7093 (A0A2C5YTW0)
  UDP-alpha-D-glucose + 2 NAD(+) + H2O = UDP-alpha-D-glucuronate + 2 NADH + 3 H(+) [RHEA:23596]

Pathway: UDP-alpha-D-glucuronate biosynthesis (nucleotide-sugar biosynthesis) in Ophiocordyceps australis.
